Glyoxylate cycle in Alternaria burnsii

Class: Carbohydrate metabolism. Proteins placed by automatic annotation (unreviewed entries).

Sub-pathway: (S)-malate from isocitrate
Step 2 of 2: malate synthase (EC 2.3.3.9). Genes: GT037_005522 (A0A8H7B445)
  glyoxylate + acetyl-CoA + H2O = (S)-malate + CoA + H(+) [RHEA:18181]
